Organism: Phocaeicola coprophilus DSM 18228 = JCM 13818. Proteins placed by automatic annotation (unreviewed entries).

Member: fructose-bisphosphatase (EC 3.1.3.11). Genes: fbp (BACCOPRO_01060, S0F6C7)
  beta-D-fructose 1,6-bisphosphate + H2O = beta-D-fructose 6-phosphate + phosphate [RHEA:11064]
Member: glucose-6-phosphate isomerase (EC 5.3.1.9). Genes: pgi (BACCOPRO_00914, S0F600)
  alpha-D-glucose 6-phosphate = beta-D-fructose 6-phosphate [RHEA:11816]
Member: triose-phosphate isomerase (EC 5.3.1.1). Genes: tpiA (BACCOPRO_02536, S0F9B1), tpiA (BACCOPRO_02535, S0FB43)
  D-glyceraldehyde 3-phosphate = dihydroxyacetone phosphate [RHEA:18585]
Member: phosphoenolpyruvate carboxykinase (ATP) (EC 4.1.1.49). Genes: pckA (BACCOPRO_00255, S0F8B0)
  oxaloacetate + ATP = phosphoenolpyruvate + ADP + CO2 [RHEA:18617]

Pathway: gluconeogenesis (carbohydrate biosynthesis) in Phocaeicola coprophilus DSM 18228 = JCM 13818.
